Organism: Arabidopsis thaliana
Source: MapMan bin assignment (Mercator4 X4, Ensembl Plants 39)

Genes assigned to this bin (1):
- APC7 (tetratricopeptide repeat (TPR)-containing protein)

MapMan bin: Cell cycle > mitosis and meiosis > metaphase to anaphase transition > Anaphase-Promoting Complex/Cyclosome (APC/C)-dependent ubiquitination > APC/C E3 ubiquitin ligase complex > arc lamp subcomplex > APC7 component
Identifier: 13.3.4.1.1.2.3
Parent bin: Cell cycle > mitosis and meiosis > metaphase to anaphase transition > Anaphase-Promoting Complex/Cyclosome (APC/C)-dependent ubiquitination > APC/C E3 ubiquitin ligase complex > arc lamp subcomplex
